Cellular respiration > tricarboxylic acid cycle > succinate dehydrogenase complex > assembly > assembly factor (SDHAF4)
Spirodela polyrhiza, MapMan bin assignment (MapMan store resource 545)

Identifier: 2.3.6.2.2
Parent bin: Cellular respiration > tricarboxylic acid cycle > succinate dehydrogenase complex > assembly

Genes assigned to this bin (1):
- spipo26g0016700
